One subsystem of EMBL GEMs Desulfonatronum thioautotrophicum ASO4 1, a genome-scale metabolic model of Desulfonatronum thioautotrophicum ASO4 1: 21 reactions and 17 genes.
The model file names no subsystems; reactions are grouped by the subsystem or pathway that their identifiers have in BiGG, VMH, KEGG or MetaCyc, so a group may be only a fragment of its pathway.

reaction | equation | compartment | EC | gene rule | PMID
Acetaldehyde reversible transport | Acetaldehyde [extracellular space] <-> Acetaldehyde [cytosol] | several | - | none (spontaneous) | -
Benzoate transport (diffusion) | Benzoate [extracellular space] <-> Benzoate [cytosol] | several | - | none (spontaneous) | -
Choline transport via proton symport | Choline [extracellular space] + H+ [extracellular space] <-> Choline [cytosol] + H+ [cytosol] | several | - | - | -
CO2 transporter via diffusion | CO2 [extracellular space] <-> CO2 [cytosol] | several | - | none (spontaneous) | -
M-diaminopimelic acid ABC transport | ATP [cytosol] + H2O [cytosol] + Meso-2,6-Diaminoheptanedioate [extracellular space] -> Meso-2,6-Diaminoheptanedioate [cytosol] + ADP [cytosol] + H+ [cytosol] + Phosphate [cytosol] | several | - | - | -
D lactate transport via proton symport | H+ [extracellular space] + D-Lactate [extracellular space] <-> H+ [cytosol] + D-Lactate [cytosol] | several | - | WP_045221874.1 or WP_045222710.1 | -
Glycolate transport via proton symport, reversible | Glycolate [extracellular space] + H+ [extracellular space] <-> Glycolate [cytosol] + H+ [cytosol] | several | - | WP_045222710.1 | -
Glutathione transport | Reduced glutathione [extracellular space] -> Reduced glutathione [cytosol] | several | - | - | -
H2O transport via diffusion | H2O [extracellular space] <-> H2O [cytosol] | several | - | WP_052812962.1 (can also be spontaneous) | -
H2St | Hydrogen sulfide [extracellular space] <-> Hydrogen sulfide [cytosol] | several | - | none (spontaneous) | -
Potassium reversible transport  via proton symport | H+ [extracellular space] + Potassium [extracellular space] -> H+ [cytosol] + Potassium [cytosol] | several | - | WP_045221107.1 or WP_045221115.1 | -
L lactate reversible transport via proton symport | H+ [extracellular space] + L-Lactate [extracellular space] <-> H+ [cytosol] + L-Lactate [cytosol] | several | - | WP_045222710.1 | -
Sodium proton antiporter  HNA is 11 | Sodium [cytosol] + H+ [extracellular space] -> H+ [cytosol] + Sodium [extracellular space] | several | - | WP_045220744.1 or WP_045221115.1 or WP_045222186.1 or WP_045222187.1 or WP_045222191.1 or WP_045222423.1 or WP_045222717.1 | -
Ammonia reversible transport | Ammonium [extracellular space] <-> Ammonium [cytosol] | several | - | WP_045220773.1 (can also be spontaneous) | -
NO transport (diffusion) | Nitric oxide [extracellular space] <-> Nitric oxide [cytosol] | several | - | - | -
O2 transport  diffusion | O2 [extracellular space] <-> O2 [cytosol] | several | - | none (spontaneous) | -
Phosphate reversible transport via symport | H+ [extracellular space] + Phosphate [extracellular space] <-> H+ [cytosol] + Phosphate [cytosol] | several | - | WP_045222271.1 or WP_045222320.1 or WP_084605123.1 | -
SO4t4 2 | 2 Sodium [extracellular space] + Sulfate [extracellular space] -> 2 Sodium [cytosol] + Sulfate [cytosol] | several | - | WP_045221654.1 | -
Spermidine transport out via proton antiport | Spermidine [cytosol] + H+ [extracellular space] -> H+ [cytosol] + Spermidine [extracellular space] | several | - | - | -
Thiamine transport in via proton symport | H+ [extracellular space] + Thiamin [extracellular space] -> H+ [cytosol] + Thiamin [cytosol] | several | - | - | -
Uracil transport via facilated diffusion | Uracil [extracellular space] <-> Uracil [cytosol] | several | - | WP_045218080.1 | -

Genes: WP_045221874.1, WP_045222710.1, WP_052812962.1, WP_045221107.1, WP_045221115.1, WP_045220744.1, WP_045222186.1, WP_045222187.1, WP_045222191.1, WP_045222423.1, WP_045222717.1, WP_045220773.1, WP_045222271.1, WP_045222320.1, WP_084605123.1, WP_045221654.1, WP_045218080.1

Subsystem: Transport, extracellular